# Two-component system - Streptomyces roseirectus
KEGG pathway sroi02020
Organism: Streptomyces roseirectus (Prokaryotes > Bacteria > Actinomycetota > Streptomyces)
Projected from a reference pathway through KEGG orthologs, so not all of it need apply to this organism.
Class: Environmental Information Processing > Signal transduction

Two-component signal transduction systems enable bacteria to sense, respond, and adapt to changes in their environment or in their intracellular state. Each two-component system consists of a sensor protein-histidine kinase (HK) and a response regulator (RR). In the prototypical two-component pathway, the sensor HK phosphorylates its own conserved His residue in response to a signal(s) in the environment. Subsequently, the phosphoryl group of HK is transferred onto a specific Asp residue on the RR. The activated RR can then effect changes in cellular physiology, often by regulating gene expression. Two-component pathways thus often enable cells to sense and respond to stimuli by inducing changes in transcription.

## Interactions and regulation (reference wiring, genes placed by orthology)
  Orthophosphate is linked to IAG44_22365 [senX3] (relation type not given).
  IAG44_22365 [senX3] activates IAG44_22360 [regX3] by phosphorylation.
  IAG44_22360 [regX3] induces expression of pstS/IAG44_18340 [pstS] and IAG44_22365 [senX3].
  Potassium cation activates IAG44_09880 [kdpD].
  IAG44_09880 [kdpD] activates IAG44_18885 [kdpE]/IAG44_09875 [kdpE] by phosphorylation.
  IAG44_18885 [kdpE]/IAG44_09875 [kdpE] induces expression of kdpA, kdpB and IAG44_18890 [kdpC].
  IAG44_21685 [desK] group (IAG44_21685 [desK], IAG44_28595 [desK], IAG44_09555 [desK], IAG44_13710 [desK]) activates IAG44_21680 [desR] group (IAG44_21680 [desR], IAG44_28590 [desR], IAG44_09560 [desR], IAG44_13705 [desR]) by phosphorylation.
  IAG44_16870 [mprB]/IAG44_19290 [mprB] activates IAG44_16875 [mprA]/IAG44_19285 [mprA] by phosphorylation.
  IAG44_16875 [mprA]/IAG44_19285 [mprA] induces expression of IAG44_19275 [pepD]/IAG44_21145 [pepD]/IAG44_13605 [pepD].
  CO is linked to IAG44_01655 [devS]/IAG44_20990 [devS] (relation type not given).
  IAG44_01655 [devS]/IAG44_20990 [devS] activates IAG44_01570 [devR]/IAG44_19735 [devR] by phosphorylation.
  Nitric oxide is linked to IAG44_01655 [devS]/IAG44_20990 [devS] (relation type not given).
  IAG44_25015 [mtrB]/IAG44_03710 [mtrB]/IAG44_14795 [mtrB] activates mtrA by phosphorylation.
  mtrA induces expression of dnaA.
  IAG44_11070 [glnD] activates IAG44_27520 [glnB]/IAG44_11075 [glnB].
  IAG44_39610 [vanSAc] activates IAG44_41940 [vanRAc] by phosphorylation.
  IAG44_41940 [vanRAc] induces expression of vanA-Sc, vanH, vanX/IAG44_33580 [vanX]/IAG44_02355 [vanX], IAG44_28915 [vanJ]/IAG44_41935 [vanJ] and IAG44_39600 [vanK].

## Genes
  IAG44_29860: alkaline phosphatase D family protein [K01113; EC 3.1.3.1]
  IAG44_34115: alkaline phosphatase D family protein [K01113; EC 3.1.3.1]
  IAG44_22365: two-component sensor histidine kinase [K07768; EC 2.7.13.3]
  IAG44_22360: response regulator transcription factor [K07776]
  IAG44_18340: substrate-binding domain-containing protein [K02040]
  pstS (IAG44_22165): phosphate ABC transporter substrate-binding protein PstS [K02040]
  whiG (IAG44_10970): RNA polymerase sigma factor WhiG [K02405]
  IAG44_09880: sensor histidine kinase KdpD [K07646; EC 2.7.13.3]
  IAG44_18885: response regulator transcription factor [K07667]
  IAG44_09875: response regulator [K07667]
  kdpA (IAG44_18900): potassium-transporting ATPase subunit KdpA [K01546]
  kdpB (IAG44_18895): potassium-transporting ATPase subunit KdpB [K01547; EC 7.2.2.6]
  IAG44_18890: potassium-transporting ATPase subunit C [K01548]
  IAG44_42555: tripartite tricarboxylate transporter permease [K07793]
  IAG44_42550: tripartite tricarboxylate transporter TctB family protein [K07794]
  IAG44_42540: tripartite tricarboxylate transporter substrate binding protein [K07795]
  IAG44_42545: tripartite tricarboxylate transporter substrate binding protein [K07795]
  IAG44_30635: heme A synthase [K02259; EC 1.17.99.9]
  IAG44_00865: glycoside hydrolase family 68 protein [K00692; EC 2.4.1.10]
  IAG44_16870: HAMP domain-containing histidine kinase [K07653; EC 2.7.13.3]
  IAG44_19290: HAMP domain-containing histidine kinase [K07653; EC 2.7.13.3]
  IAG44_16875: response regulator transcription factor [K07669]
  IAG44_19285: response regulator transcription factor [K07669]
  IAG44_19275: trypsin-like peptidase domain-containing protein [K08372; EC 3.4.21.-]
  IAG44_21145: trypsin-like peptidase domain-containing protein [K08372; EC 3.4.21.-]
  IAG44_13605: trypsin-like peptidase domain-containing protein [K08372; EC 3.4.21.-]
  IAG44_25015: HAMP domain-containing histidine kinase [K07654; EC 2.7.13.3]
  IAG44_03710: HAMP domain-containing protein [K07654; EC 2.7.13.3]
  IAG44_14795: HAMP domain-containing histidine kinase [K07654; EC 2.7.13.3]
  mtrA (IAG44_25010): two-component system response regulator MtrA [K07670]
  dnaA (IAG44_20705): chromosomal replication initiator protein DnaA [K02313]
  IAG44_27805: amino acid adenylation domain-containing protein [K03367; EC 6.1.1.13]
  IAG44_39610: HAMP domain-containing histidine kinase [K18351; EC 2.7.13.3]
  IAG44_41940: response regulator transcription factor [K18352]
  vanA-Sc (IAG44_39585): D-alanine--(R)-lactate ligase VanA-Sc [K15739; EC 6.1.2.1]
  vanH (IAG44_39590): D-lactate dehydrogenase VanH [K18347; EC 1.1.1.-]
  IAG44_33580: M15 family metallopeptidase [K08641; EC 3.4.13.22]
  vanX (IAG44_39580): D-Ala-D-Ala dipeptidase VanX [K08641; EC 3.4.13.22]
  IAG44_02355: dipeptidase [K08641; EC 3.4.13.22]
  IAG44_39600: peptidoglycan bridge formation glycyltransferase FemA/FemB family protein [K18354]
  IAG44_28915: endonuclease/exonuclease/phosphatase family protein [K18353]
  IAG44_41935: endonuclease/exonuclease/phosphatase family protein [K18353]
  IAG44_39815: lantibiotic dehydratase [K20483; EC 3.13.2.4]
  IAG44_39820: lanthionine synthetase C family protein [K20484; EC 3.13.2.4]
  IAG44_39825: lanthionine synthetase [K20484; EC 3.13.2.4]
  IAG44_42290: lanthionine synthetase C family protein [K20484; EC 3.13.2.4]
  IAG44_30035: CoA ester lyase [K01644; EC 4.1.3.34]
  IAG44_07415: CoA ester lyase [K01644; EC 4.1.3.34]
  IAG44_25345: NAD-dependent malic enzyme [K00027; EC 1.1.1.38]
  IAG44_12970: NADP-dependent malic enzyme [K00027; EC 1.1.1.38]
  IAG44_00725: nucleotide sugar dehydrogenase [K00066; EC 1.1.1.132]
  IAG44_01700: nitrate reductase subunit alpha [K00370; EC 1.7.5.1, 1.7.99.-]
  narH (IAG44_01705): nitrate reductase subunit beta [K00371; EC 1.7.5.1, 1.7.99.-]
  narI (IAG44_01715): respiratory nitrate reductase subunit gamma [K00374; EC 1.7.5.1, 1.7.99.-]
  narJ (IAG44_01710): nitrate reductase molybdenum cofactor assembly chaperone [K00373]
  IAG44_21685: sensor histidine kinase [K07778; EC 2.7.13.3]
  IAG44_28595: sensor histidine kinase [K07778; EC 2.7.13.3]
  IAG44_09555: histidine kinase [K07778; EC 2.7.13.3]
  IAG44_13710: sensor histidine kinase [K07778; EC 2.7.13.3]
  IAG44_21680: response regulator transcription factor [K07693]
  IAG44_28590: response regulator transcription factor [K07693]
  IAG44_09560: response regulator transcription factor [K07693]
  IAG44_13705: response regulator transcription factor [K07693]
  IAG44_01655: GAF domain-containing protein [K07682; EC 2.7.13.3]
  IAG44_20990: GAF domain-containing protein [K07682; EC 2.7.13.3]
  IAG44_01570: response regulator transcription factor [K07695]
  IAG44_19735: response regulator transcription factor [K07695]
  IAG44_14220: hypothetical protein [K02651]
  cpaB (IAG44_14265): Flp pilus assembly protein CpaB [K02279]
  IAG44_14260: AAA family ATPase [K02282]
  IAG44_18050: TadA family conjugal transfer-associated ATPase [K02283; EC 7.4.2.8]
  IAG44_14245: CpaF family protein [K02283; EC 7.4.2.8]
  IAG44_18045: type II secretion system F family protein [K12510]
  IAG44_14240: type II secretion system F family protein [K12510]
  IAG44_14235: type II secretion system F family protein [K12511]
  IAG44_11070: [protein-PII] uridylyltransferase [K00990; EC 2.7.7.59]
  IAG44_27520: P-II family nitrogen regulator [K04751]
  IAG44_11075: P-II family nitrogen regulator [K04751]
  IAG44_20480: glutamine synthetase [K01915; EC 6.3.1.2]
  glnA (IAG44_28960): type I glutamate--ammonia ligase [K01915; EC 6.3.1.2]
  IAG44_29085: glutamine synthetase beta-grasp domain-containing protein [K01915; EC 6.3.1.2]
  glnA (IAG44_29130): type I glutamate--ammonia ligase [K01915; EC 6.3.1.2]
  IAG44_32465: glutamine synthetase [K01915; EC 6.3.1.2]
  IAG44_00585: glutamine synthetase [K01915; EC 6.3.1.2]
  IAG44_38960: glutamine synthetase [K01915; EC 6.3.1.2]
  IAG44_39745: glutamine synthetase [K01915; EC 6.3.1.2]
  IAG44_06025: glutamine synthetase [K01915; EC 6.3.1.2]
  IAG44_16715: acetyl-CoA C-acetyltransferase [K00626; EC 2.3.1.9]
  IAG44_24610: acetyl-CoA C-acetyltransferase [K00626; EC 2.3.1.9]
  IAG44_28490: steroid 3-ketoacyl-CoA thiolase [K00626; EC 2.3.1.9]
  IAG44_30100: acetyl-CoA C-acetyltransferase [K00626; EC 2.3.1.9]
  IAG44_02835: thiolase domain-containing protein [K00626; EC 2.3.1.9]
  IAG44_06320: acetyl-CoA C-acetyltransferase [K00626; EC 2.3.1.9]
  IAG44_12185: acetyl-CoA C-acetyltransferase [K00626; EC 2.3.1.9]
  IAG44_34720: cation:dicarboxylase symporter family transporter [K11103]
  IAG44_11995: cation:dicarboxylase symporter family transporter [K11103]
  IAG44_18120: Crp/Fnr family transcriptional regulator [K10914]
  IAG44_08370: Crp/Fnr family transcriptional regulator [K10914]
  IAG44_01760: ThuA domain-containing protein [K08738]
  IAG44_20975: cytochrome ubiquinol oxidase subunit I [K00425; EC 7.1.1.7]
  cydB (IAG44_20980): cytochrome d ubiquinol oxidase subunit II [K00426; EC 7.1.1.7]
  IAG44_20915: low molecular weight phosphotyrosine protein phosphatase [K25307; EC 3.1.3.48]
  IAG44_12465: protein-tyrosine-phosphatase [K25307; EC 3.1.3.48]
  IAG44_22265: pectate lyase [K01051; EC 3.1.1.11]
  IAG44_30980: right-handed parallel beta-helix repeat-containing protein [K01051; EC 3.1.1.11]
  IAG44_31000: pectin esterase [K01051; EC 3.1.1.11]
  IAG44_20055: glycoside hydrolase family 6 protein [K01179; EC 3.2.1.4]
  IAG44_23080: cellulase family glycosylhydrolase [K01179; EC 3.2.1.4]
  IAG44_36885: glycoside hydrolase family 9 protein [K01179; EC 3.2.1.4]
  IAG44_41830: cellulase family glycosylhydrolase [K01179; EC 3.2.1.4]
  IAG44_00700: glycoside hydrolase family 6 protein [K01179; EC 3.2.1.4]
  IAG44_12095: glycoside hydrolase family 6 protein [K01179; EC 3.2.1.4]
  IAG44_07170: glycoside hydrolase family 6 protein [K19668; EC 3.2.1.91]

## Modules complete in this genome
  Vancomycin resistance, D-Ala-D-Lac type (M00651)
